AGORA2 Enterobacter asburiae LF7a: Vitamin B6 metabolism
Organism: Enterobacter asburiae LF7a
15 reactions and 22 genes.

1. Erythrose 4-phosphate dehydrogenase (E4PD), EC 1.2.1.72
   D-Erythrose 4-phosphate + Water + Nicotinamide adenine dinucleotide <-> 4-Phospho-D-erythronate + 2 proton + Nicotinamide adenine dinucleotide - reduced  (cytosol)
   Genes: 640513.3.1861.peg or 640513.3.2247.peg or 640513.3.2651.peg

2. Erythronate 4-phosphate (4per) dehydrogenase (PERD), EC 1.1.1.290
   4-Phospho-D-erythronate + Nicotinamide adenine dinucleotide <-> proton + Nicotinamide adenine dinucleotide - reduced + 2-Oxo-3-hydroxy-4-phosphobutanoate  (cytosol)
   Genes: 640513.3.3193_3.peg or 640513.3.3740_4.peg or 640513.3.808_4.peg

3. O-Phospho-4-hydroxy-L-threonine:2-oxoglutarate aminotransferase (OHPBAT), EC 2.6.1.52
   L-glutamate + 2-Oxo-3-hydroxy-4-phosphobutanoate <-> 2-Oxoglutarate + O-Phospho-4-hydroxy-L-threonine  (cytosol)
   Genes: 640513.3.1583.peg

4. 4-Hydroxy-L-threonine synthase (4HTHRS), EC 4.2.3.1
   Water + O-Phospho-4-hydroxy-L-threonine -> 4-Hydroxy-L-threonine + hydrogenphosphate  (cytosol)
   Genes: g.27062.CDS.840

5. Pyridoxine 5-phosphate synthase (PDX5PS), EC 2.6.99.2
   1-deoxy-D-xylulose 5-phosphate + Nicotinamide adenine dinucleotide + O-Phospho-4-hydroxy-L-threonine -> Carbon dioxide + 2 Water + proton + Nicotinamide adenine dinucleotide - reduced + Pyridoxine 5-phosphate + hydrogenphosphate  (cytosol)
   Genes: 640513.3.peg.3429

6. Pyridoxine 5-Phosphate Oxidase (PDX5PO), EC 1.4.3.5
   O2 + Pyridoxine 5-phosphate -> Hydrogen peroxide + Pyridoxal 5-phosphate  (cytosol)
   Genes: 640513.3.2003.peg

7. Pyridoxal 5-Phosphate Phosphatase (PYDXPP), EC 3.1.3.74
   Water + Pyridoxal 5-phosphate -> hydrogenphosphate + Pyridoxal  (cytosol)
   Genes: 640513.3.1407_16.peg

8. Pyridoxal Kinase (PYDXK), EC 2.7.1.35
   ATP + Pyridoxal -> ADP + proton + Pyridoxal 5-phosphate  (cytosol)
   Genes: 640513.3.2005_11.peg or 640513.3.3300_11.peg

9. pyridoxine 5-phosphate oxidase (anaerboic (PDX5PO2), EC 1.4.3.5
   Nicotinamide adenine dinucleotide + Pyridoxine 5-phosphate -> proton + Nicotinamide adenine dinucleotide - reduced + Pyridoxal 5-phosphate  (cytosol)
   Genes: 640513.3.peg.2003

10. NAD-dependent threonine 4-phosphate dehydrogenase (PHTHRDH), EC 1.1.1.262
   Nicotinamide adenine dinucleotide + O-Phospho-4-hydroxy-L-threonine <-> 2-Amino-3-oxo-4-phosphonooxybutyrate + proton + Nicotinamide adenine dinucleotide - reduced  (cytosol)
   Genes: 640513.3.2309_6.peg or 640513.3.816_6.peg

11. 4-hydroxythreonine-4-phosphate dehydrogenase (AMOPBHL), EC 1.1.1.262
   2-Amino-3-oxo-4-phosphonooxybutyrate + proton -> 3-Amino-2-oxopropyl phosphate + Carbon dioxide  (cytosol)
   Genes: g.27062.CDS.539 or g.27062.CDS.2770

12. pyridoxine 5-phosphate synthase (PDX5PSYN), EC 2.6.99.2
   3-Amino-2-oxopropyl phosphate + 1-deoxy-D-xylulose 5-phosphate -> 2 Water + proton + Pyridoxine 5-phosphate + hydrogenphosphate  (cytosol)
   Genes: 640513.3.3429.peg

13. Pyridoxamine Kinase (PYDAMK), EC 2.7.1.35
   ATP + Pyridoxamine -> ADP + proton + Pyridoxamine 5-phosphate  (cytosol)
   Genes: (g.27062.CDS.2800 or g.27062.CDS.3703) or g.27062.CDS.204

14. Pyridoxamine 5-Phosphate Oxidase (PYAM5POr), EC 1.4.3.5
   Water + O2 + Pyridoxamine 5-phosphate -> Hydrogen peroxide + Ammonium + Pyridoxal 5-phosphate  (cytosol)
   Genes: 640513.3.peg.2003

15. Pyridoxine Kinase (PYDXNK), EC 2.7.1.35
   ATP + Pyridoxine -> ADP + proton + Pyridoxine 5-phosphate  (cytosol)
   Genes: (g.27062.CDS.2800 or g.27062.CDS.3703) or g.27062.CDS.204